Cellular respiration > oxidative phosphorylation > NADH dehydrogenase complex > assembly > assembly factor (NDUFAF4)
Zea mays, MapMan bin assignment (MapMan store resource 537)

Identifier: 2.4.1.5.5
Parent bin: Cellular respiration > oxidative phosphorylation > NADH dehydrogenase complex > assembly

Genes assigned to this bin (1):
- LOC100277567 (uncharacterized LOC100277567)
